Organism: Bos indicus x Bos taurus. Proteins placed by automatic annotation (unreviewed entries).

Sub-pathway: L-alanine and anthranilate from L-kynurenine
Step 1 of 1: kynureninase (EC 3.7.1.3). Genes: KYNU (A0A4W2EZF6)
  3-hydroxy-L-kynurenine + H2O = 3-hydroxyanthranilate + L-alanine + H(+) [RHEA:25143]
  L-kynurenine + H2O = anthranilate + L-alanine + H(+) [RHEA:16813]

Sub-pathway: kynurenate from L-kynurenine
Step 1 of 2: kynurenine--oxoglutarate transaminase (EC 2.6.1.7); cysteine-S-conjugate beta-lyase (EC 4.4.1.13); kynurenine--glyoxylate transaminase (EC 2.6.1.63). Genes: KYAT3 (A0A4W2CXT2)
  L-kynurenine + 2-oxoglutarate = kynurenate + L-glutamate + H2O [RHEA:65560]
  an S-substituted L-cysteine + H2O = a thiol + pyruvate + NH4(+) [RHEA:18121]
  L-kynurenine + glyoxylate = kynurenate + glycine + H2O [RHEA:65896]
  3-hydroxy-L-kynurenine + glyoxylate = xanthurenate + glycine + H2O [RHEA:65900]

Pathway: L-kynurenine degradation (amino-acid degradation) in Bos indicus x Bos taurus.
